A KEGG organism pathway
Organism: Micromonospora cathayae (Prokaryotes > Bacteria > Actinomycetota > Micromonospora)
Genes are placed on KEGG's reference pathway by orthology. The organism may not use every step.
Only part of this genome's gene assignments is listed here.

Reactions
  2-Dehydro-3-deoxy-D-arabino-heptonate 7-phosphate => 3-Dehydroquinate. 2-Dehydro-3-deoxy-D-arabino-heptonate 7-phosphate <=> 3-Dehydroquinate + Orthophosphate (R03083, EC 4.2.3.4). Catalysed by 3-dehydroquinate synthase: aroB (PVK37_17655).
  3-Dehydroquinate <=> 3-Dehydroshikimate. 3-Dehydroquinate <=> 3-Dehydroshikimate + H2O (R03084, EC 4.2.1.10). Catalysed by 3-dehydroquinate dehydratase II: aroQ (PVK37_17660).
  Shikimate 3-phosphate <=> 5-O-(1-Carboxyvinyl)-3-phosphoshikimate. Phosphoenolpyruvate + Shikimate 3-phosphate <=> Orthophosphate + 5-O-(1-Carboxyvinyl)-3-phosphoshikimate (R03460, EC 2.5.1.19). Catalysed by 3-phosphoshikimate 1-carboxyvinyltransferase: aroA (PVK37_01250).
  5-O-(1-Carboxyvinyl)-3-phosphoshikimate => Chorismate. 5-O-(1-Carboxyvinyl)-3-phosphoshikimate <=> Chorismate + Orthophosphate (R01714, EC 4.2.3.5). Catalysed by chorismate synthase: aroC (PVK37_17635).
  N-(5-Phospho-D-ribosyl)anthranilate <=> 1-(2-Carboxyphenylamino)-1-deoxy-D-ribulose 5-phosphate (R03509, EC 5.3.1.24). Catalysed by phosphoribosyl isomerase A: priA (PVK37_28345).
  1-(2-Carboxyphenylamino)-1-deoxy-D-ribulose 5-phosphate <=> Indoleglycerol phosphate. 1-(2-Carboxyphenylamino)-1-deoxy-D-ribulose 5-phosphate <=> Indoleglycerol phosphate + CO2 + H2O (R03508, EC 4.1.1.48). Catalysed by indole-3-glycerol phosphate synthase: trpC (PVK37_28235).
  Indoleglycerol phosphate <=> L-Tryptophan. L-Serine + Indoleglycerol phosphate <=> L-Tryptophan + D-Glyceraldehyde 3-phosphate + H2O (R02722, EC 4.2.1.20). Catalysed by tryptophan synthase alpha chain: trpA (PVK37_28225).
  Prephenate => Phenylpyruvate. Prephenate <=> Phenylpyruvate + H2O + CO2 (R01373, EC 4.2.1.51). Catalysed by prephenate dehydratase: pheA (PVK37_05810).
  Phenylpyruvate <=> L-Phenylalanine. L-Phenylalanine + 2-Oxoglutarate <=> Phenylpyruvate + L-Glutamate (R00694, EC 2.6.1.9). Catalysed by histidinol-phosphate aminotransferase: hisC (PVK37_04205).
  3-(4-Hydroxyphenyl)pyruvate <=> L-Tyrosine. L-Tyrosine + 2-Oxoglutarate <=> 3-(4-Hydroxyphenyl)pyruvate + L-Glutamate (R00734, EC 2.6.1.9). Catalysed by histidinol-phosphate aminotransferase: hisC.
  L-Arogenate => L-Phenylalanine. L-Arogenate <=> L-Phenylalanine + H2O + CO2 (R00691, EC 4.2.1.51). Catalysed by prephenate dehydratase: pheA.
  Indoleglycerol phosphate <=> Indole. Indoleglycerol phosphate <=> Indole + D-Glyceraldehyde 3-phosphate (R02340, EC 4.2.1.20). Catalysed by tryptophan synthase alpha chain: trpA.
  Indole => L-Tryptophan. L-Serine + Indole <=> L-Tryptophan + H2O (R00674, EC 4.2.1.20). Catalysed by tryptophan synthase alpha chain: trpA.

This pathway is Phenylalanine, tyrosine and tryptophan biosynthesis - Micromonospora cathayae.
KEGG pathway mcay00400
Class: Metabolism > Amino acid metabolism
